A KEGG organism pathway
Organism: Pleurocapsa sp. PCC 7327 (Prokaryotes > Bacteria > Cyanobacteriota > Pleurocapsa)
Derived from the reference map by orthology, which does not show that the pathway is active here.

Genes
* Ple7327_1423: hypothetical protein [K03666]
* Ple7327_4330: anthranilate synthase component I [K01657; EC 4.1.3.27]
* Ple7327_1494: glutamine amidotransferase of anthranilate synthase or aminodeoxychorismate synthase [K01658; EC 4.1.3.27]
* Ple7327_2803: 3-deoxy-D-arabinoheptulosonate-7-phosphate synthase [K01626; EC 2.5.1.54]
* Ple7327_4469: phenazine biosynthesis protein PhzF family [K06998; EC 5.3.3.17]
* Ple7327_4465: spermidine/putrescine-binding periplasmic protein [K02055]
* Ple7327_1436: AMP-forming long-chain acyl-CoA synthetase [K01897; EC 6.2.1.3]
* Ple7327_3129: AMP-forming long-chain acyl-CoA synthetase [K01897; EC 6.2.1.3]
* Ple7327_4315: cAMP-binding protein [K10914]
* Ple7327_0558: cAMP-binding protein [K10914]
* Ple7327_4284: cyclic nucleotide-binding protein [K10914]
* Ple7327_1341: endoglucanase [K01218; EC 3.2.1.78]
* Ple7327_3071: diaminohydroxyphosphoribosylaminopyrimidine deaminase [K11752; EC 3.5.4.26, 1.1.1.193]
* Ple7327_1479: ABC-type dipeptide transport system, periplasmic component [K02035]
* Ple7327_2436: ABC-type dipeptide transport system, periplasmic component [K02035]
* Ple7327_4208: ABC-type dipeptide transport system, periplasmic component [K02035]
* Ple7327_1042: ABC-type dipeptide/oligopeptide/nickel transport system, permease component [K02033]
* Ple7327_2690: ABC-type dipeptide/oligopeptide/nickel transport system, permease component [K02033]
* Ple7327_4207: ABC-type dipeptide/oligopeptide/nickel transport system, permease component [K02033]
* Ple7327_1287: ABC-type dipeptide/oligopeptide/nickel transport system, permease component [K02034]
* Ple7327_0070: ABC-type dipeptide/oligopeptide/nickel transport system, permease component [K02034]
* Ple7327_3444: ABC-type dipeptide/oligopeptide/nickel transport system, permease component [K02034]
* Ple7327_1170: ATPase component of various ABC-type transport systems with duplicated ATPase domain [K02031]
* Ple7327_4144: ATPase component of various ABC-type transport systems with duplicated ATPase domain [K02031]
* Ple7327_1264: membrane protein insertase, YidC/Oxa1 family, C-terminal domain protein [K03217]
* Ple7327_3767: subtilisin-like serine protease [K14645; EC 3.4.21.-]
* Ple7327_1097: preprotein translocase, SecE subunit [K03073]
* Ple7327_4025: protein translocase, SecG subunit [K03075]
* Ple7327_3496: preprotein translocase, SecY subunit [K03076]
* Ple7327_3186: preprotein translocase, SecA subunit [K03070; EC 7.4.2.8]
* Ple7327_2524: signal recognition particle-docking protein FtsY [K03110]
* Ple7327_0531: signal recognition particle subunit FFH/SRP54 (srp54) [K03106; EC 3.6.5.4]

The pathway described above: Quorum sensing - Pleurocapsa sp. PCC 7327
KEGG pathway plp02024
Class: Cellular Processes > Cellular community - prokaryotes
